Pathway: Ferroptosis - Sinocyclocheilus anshuiensis
KEGG pathway sanh04216
Organism: Sinocyclocheilus anshuiensis (Eukaryotes > Animals > Fishes > Cypriniformes)
Genes are placed on KEGG's reference pathway by orthology. The organism may not use every step.
Class: Cellular Processes > Cell growth and death

Ferroptosis is a regulated form of cell death and characterized by a production of reactive oxygen species (ROS) from accumulated iron and lipid peroxidation. It can be induced by experimental compounds (e.g.,erastin, RSL3) or clinical drugs(e.g., sulfasalazine, sorafenib) in cancer cell and certain normal cells. It is involved in multiple physiological and pathological processes, such as cancer cell death, neurodegenerative disease, tissue damage and acute renal failure.

Interactions and regulation (reference wiring, genes placed by orthology)
* Key: -> activation, -| inhibition, => induced expression, =| repressed expression, --- binding, -+- dissociation, ..> indirect effect, -/- lost interaction, ... state change.
* Erastin -| the complex of 107656372 [SLC7A11] group (107656372 [SLC7A11], 107680987 [SLC7A11], 107688699 [SLC7A11], 107658734 [SLC7A11]) + 107669341 [SLC3A2] group (107669341 [SLC3A2], 107700018 [SLC3A2], 107702063 [SLC3A2], 107683549 [SLC3A2], 107683574 [SLC3A2])
* Sorafenib (USAN/INN) -| the complex of 107656372 [SLC7A11] group + 107669341 [SLC3A2] group
* L-Glutamate -| the complex of 107656372 [SLC7A11] group + 107669341 [SLC3A2] group
* Sulfasalazine (USP/INN) -| the complex of 107656372 [SLC7A11] group + 107669341 [SLC3A2] group
* 107669341 [SLC3A2] group --- 107656372 [SLC7A11] group
* 107687672 [TP53]/107672786 [TP53] =| 107656372 [SLC7A11] group
* RSL3 -| 107660382 [GPX4]
* Fe3+ --- tfa
* tfa --- tfr1b group (tfr1b, tfr1a, 107685451 [TFRC], 107660323 [TFRC])
* tfr1b group --- tfa
* pcbp2/107663584 [PCBP2] --- Fe2+
* 107678579 [VDAC2] group (107678579 [VDAC2], 107657206 [VDAC2], 107659642 [VDAC2], 107676431 [VDAC2], 107690181 [VDAC2], 107704122 [VDAC3], 107671013 [VDAC3], 107665798 [VDAC3]) -> Hydroxyl radical/Hydrogen peroxide (indirect effect)
* cybb/107695080 [CYBB] -> Hydroxyl radical/Hydrogen peroxide (indirect effect)
* Fe3+ --- 107664647 [FTH1] group (107664647 [FTH1], 107658478 [FTH1], 107658479 [FTH1], 107658480 [FTH1], 107678538 [FTH1], 107662273 [FTH1], 107701055 [FTH1], 107693507 [FTH1], 107693508 [FTH1], 107685196 [FTH1], 107669050 [FTH1])
* ncoa4/107696383 [NCOA4] --- 107664647 [FTH1] group

Genes
* 107669341: 4F2 cell-surface antigen heavy chain-like [K06519]
* 107700018: 4F2 cell-surface antigen heavy chain-like [K06519]
* 107702063: LOW QUALITY PROTEIN: 4F2 cell-surface antigen heavy chain-like [K06519]
* 107683549: 4F2 cell-surface antigen heavy chain-like [K06519]
* 107683574: 4F2 cell-surface antigen heavy chain-like [K06519]
* 107656372: cystine/glutamate transporter-like [K13869]
* 107680987: cystine/glutamate transporter-like [K13869]
* 107688699: cystine/glutamate transporter-like [K13869]
* 107658734: cystine/glutamate transporter-like [K13869]
* 107687672: cellular tumor antigen p53 isoform X1 [K04451]
* 107672786: cellular tumor antigen p53-like isoform X1 [K04451]
* 107664701: glutamate--cysteine ligase catalytic subunit-like [K11204; EC 6.3.2.2]
* gclc (107688787): glutamate--cysteine ligase catalytic subunit-like [K11204; EC 6.3.2.2]
* 107657862: glutamate--cysteine ligase regulatory subunit-like [K11205]
* 107699464: glutamate--cysteine ligase regulatory subunit-like [K11205]
* gss (107696992): glutathione synthetase [K21456; EC 6.3.2.3]
* 107660382: phospholipid hydroperoxide glutathione peroxidase, mitochondrial-like [K05361; EC 1.11.1.12]
* 107657193: long-chain-fatty-acid--CoA ligase 6-like [K01897; EC 6.2.1.3]
* 107678403: long-chain-fatty-acid--CoA ligase 6-like isoform X1 [K01897; EC 6.2.1.3]
* 107702334: long-chain-fatty-acid--CoA ligase 1-like isoform X1 [K01897; EC 6.2.1.3]
* 107679387: long-chain-fatty-acid--CoA ligase 3-like [K01897; EC 6.2.1.3]
* 107665192: long-chain-fatty-acid--CoA ligase 6-like isoform X1 [K01897; EC 6.2.1.3]
* 107687654: long-chain-fatty-acid--CoA ligase 4-like [K01897; EC 6.2.1.3]
* 107702457: long-chain-fatty-acid--CoA ligase 5-like [K01897; EC 6.2.1.3]
* 107678619: long-chain-fatty-acid--CoA ligase 1-like [K01897; EC 6.2.1.3]
* 107680372: long-chain-fatty-acid--CoA ligase 4-like [K01897; EC 6.2.1.3]
* acsl6 (107668460): long-chain-fatty-acid--CoA ligase 6-like isoform X1 [K01897; EC 6.2.1.3]
* acsl3b (107660143): long-chain-fatty-acid--CoA ligase 3-like [K01897; EC 6.2.1.3]
* 107684041: long-chain-fatty-acid--CoA ligase 5-like [K01897; EC 6.2.1.3]
* 107656816: long-chain-fatty-acid--CoA ligase 1-like [K01897; EC 6.2.1.3]
* acsl4a (107666599): long-chain-fatty-acid--CoA ligase 4-like [K01897; EC 6.2.1.3]
* 107670181: long-chain-fatty-acid--CoA ligase 4-like [K01897; EC 6.2.1.3]
* 107700199: lysophospholipid acyltransferase 5-like [K13515; EC 2.3.1.23, 2.3.1.-]
* 107672973: lysophospholipid acyltransferase 5-like [K13515; EC 2.3.1.23, 2.3.1.-]
* 107701652: diamine acetyltransferase 1-like [K00657; EC 2.3.1.57]
* 107702052: diamine acetyltransferase 2-like [K00657; EC 2.3.1.57]
* 107665519: diamine acetyltransferase 1-like isoform X1 [K00657; EC 2.3.1.57]
* sat2a.1 (107683553): diamine acetyltransferase 2-like [K00657; EC 2.3.1.57]
* 107654216: diamine acetyltransferase 1-like [K00657; EC 2.3.1.57]
* sat1a.1 (107654323): diamine acetyltransferase 1-like [K00657; EC 2.3.1.57]
* 107654289: diamine acetyltransferase 1-like [K00657; EC 2.3.1.57]
* sat2b (107684390): diamine acetyltransferase 2 isoform X1 [K00657; EC 2.3.1.57]
* 107665649: diamine acetyltransferase 1-like [K00657; EC 2.3.1.57]
* tfa (107677673): serotransferrin-1-like [K14736]
* 107685451: transferrin receptor protein 1-like [K06503]
* tfr1b (107663677): transferrin receptor protein 1-like isoform X1 [K06503]
* 107660323: transferrin receptor protein 1-like [K06503]
* tfr1a (107653522): transferrin receptor protein 1-like [K06503]
* steap3 (107689493): metalloreductase STEAP3-like [K10142; EC 1.16.1.-]
* 107669929: natural resistance-associated macrophage protein 2-like isoform X1 [K21398]
* 107677945: natural resistance-associated macrophage protein 2-like isoform X1 [K21398]
* 107667057: zinc transporter ZIP8-like [K14714]
* 107677395: zinc transporter ZIP8-like isoform X1 [K14714]
* 107666352: zinc transporter ZIP8-like [K14714]
* 107653340: zinc transporter ZIP8-like isoform X1 [K14714]
* 107656812: zinc transporter ZIP14-like isoform X1 [K14720]
* 107702220: zinc transporter ZIP14-like isoform X1 [K14720]
* pcbp2 (107700968): poly(rC)-binding protein 2 [K13162]
* 107663584: poly(rC)-binding protein 2 [K13162]
* slc40a1 (107657533): solute carrier family 40 member 1 [K14685]
* 107660595: solute carrier family 40 member 1-like [K14685]
* 107685554: solute carrier family 40 member 1-like [K14685]
* 107662661: solute carrier family 40 member 1-like [K14685]
* cp (107662943): ceruloplasmin [K13624; EC 1.16.3.1]
* 107664647: ferritin, lower subunit-like [K00522; EC 1.16.3.1]
* 107658478: ferritin, middle subunit-like [K00522; EC 1.16.3.1]
* 107658479: ferritin, middle subunit-like [K00522; EC 1.16.3.1]
* 107658480: ferritin, middle subunit-like [K00522; EC 1.16.3.1]
* 107678538: ferritin, lower subunit-like [K00522; EC 1.16.3.1]
* 107662273: ferritin, heavy subunit [K00522; EC 1.16.3.1]
* 107701055: ferritin, heavy subunit-like [K00522; EC 1.16.3.1]
* 107693507: ferritin, middle subunit-like isoform X1 [K00522; EC 1.16.3.1]
* 107693508: ferritin, middle subunit-like [K00522; EC 1.16.3.1]
* 107685196: ferritin, heavy subunit-like [K00522; EC 1.16.3.1]
* 107669050: ferritin, heavy subunit-like [K00522; EC 1.16.3.1]
* 107701564: microtubule-associated proteins 1A/1B light chain 3B [K10435]
* 107701141: microtubule-associated proteins 1A/1B light chain 3C-like [K10435]
* 107702025: microtubule-associated proteins 1A/1B light chain 3C-like isoform X1 [K10435]
* 107691343: microtubule-associated proteins 1A/1B light chain 3A [K10435]
* 107680594: microtubule-associated proteins 1A/1B light chain 3C-like [K10435]
* 107685654: microtubule-associated proteins 1A/1B light chain 3A-like [K10435]
* 107654145: microtubule-associated proteins 1A/1B light chain 3B-like [K10435]
* 107661007: autophagy protein 5-like isoform X1 [K08339]
* 107697282: autophagy protein 5-like isoform X1 [K08339]
* 107697561: ubiquitin-like modifier-activating enzyme ATG7 [K08337]
* atg7 (107687320): ubiquitin-like modifier-activating enzyme ATG7 isoform X1 [K08337]
* 107696383: nuclear receptor coactivator 4-like [K09289]
* ncoa4 (107669570): nuclear receptor coactivator 4-like isoform X1 [K09289]
* 107703893: heme oxygenase-like [K00510; EC 1.14.14.18]
* 107670922: heme oxygenase-like [K00510; EC 1.14.14.18]
* hmox1b (107676725): heme oxygenase-like isoform X1 [K00510; EC 1.14.14.18]
* 107678579: voltage-dependent anion-selective channel protein 2-like [K15040]
* 107657206: voltage-dependent anion-selective channel protein 2-like [K15040]
* 107659642: voltage-dependent anion-selective channel protein 2-like [K15040]
* 107676431: voltage-dependent anion-selective channel protein 2-like [K15040]
* 107690181: voltage-dependent anion-selective channel protein 2 isoform X1 [K15040]
* 107704122: voltage-dependent anion-selective channel protein 2-like [K15041]
* 107671013: voltage-dependent anion-selective channel protein 2-like isoform X1 [K15041]
* 107665798: voltage-dependent anion-selective channel protein 2-like [K15041]
* cybb (107691306): cytochrome b-245 heavy chain-like [K21421; EC 1.-.-.-]
* 107695080: cytochrome b-245 heavy chain-like [K21421; EC 1.-.-.-]

Compounds on the reference map, across all species
CoA; Acetyl-CoA; L-Glutamate; Hydrogen peroxide; Heme; Glutathione; L-Cysteine; Glutathione disulfide; Isopentenyl diphosphate; Arachidonate; (S)-3-Hydroxy-3-methylglutaryl-CoA; (R)-Mevalonate; L-Cystine; gamma-L-Glutamyl-L-cysteine; Arachidonyl-CoA; alpha-Tocopherol; Ubiquinone-10; Fe2+; Fe3+; (7Z,10Z,13Z,16Z)-Docosatetraenoyl-CoA; Adrenic acid; Hydroxyl radical; Erastin; RSL3; 1-Octadecanoyl-2-(5Z,8Z,11Z,14Z-eicosatetraenoyl)-sn-glycero-3-phosphoethanolamine; 1-Octadecanoyl-2-(7Z,10Z,13Z,16Z-docosatetraenoyl)-sn-glycero-3-phosphoethanolamine; 1-Octadecanoyl-2-(15S-hydroxy-5Z,8Z,11Z,13E-eicosatetraenoyl)-sn-glycero-3-phosphoethanolamine; 1-Octadecanoyl-2-(15S-hydroperoxy-5Z,8Z,11Z,13E-eicosatetraenoyl)-sn-glycero-3-phosphoethanolamine; 1-Octadecanoyl-sn-glycero-3-phosphoethanolamine

Related pathways
* Glutathione metabolism; Terpenoid backbone biosynthesis
